Organism: Arabidopsis halleri
Source: AhalleriCyc enzyme list, placed on PMN pathways by enzyme name (computationally predicted pathway/genome database)

Steps:
1. H+ + AMP + H2O => IMP + ammonium (EC 3.5.4.17, 3.5.4.6)
   enzyme: AMP deaminase, encoded by Ah181U00030, Ah4G25580, Ah4G25590, Ah4G25650, Ah4G25610
2. IMP + H2O + NAD+ <=> XMP + NADH + H+ (EC 1.1.1.205)
   enzyme: inosine 5'-monophosphate dehydrogenase, encoded by Ah1G17200, Ah1G18890, Ah2G32130
3. XMP + H2O => xanthosine + phosphate (EC 3.1.3.5)
   no enzyme is linked to this step in the database
4. xanthosine + H2O => D-ribofuranose + xanthine (EC 3.2.2.1)
   no enzyme is linked to this step in the database
5. IMP + H2O => inosine + phosphate (EC 3.1.3.99, 3.1.3.5)
   no enzyme is linked to this step in the database
   follows step 1
6. inosine + H2O => D-ribofuranose + hypoxanthine (EC 3.2.2.2)
   enzyme: inosine nucleosidase, encoded by Ah6G20720, Ah1G05530, Ah4G22980
7. hypoxanthine + NAD+ + H2O => xanthine + NADH + H+ (EC 1.17.1.4)
   enzyme: hypoxanthine hydroxylase, encoded by Ah6G42030, Ah7G04080, Ah7G04090
8. xanthine + NAD+ + H2O <=> urate + NADH + H+ (EC 1.17.1.4)
   enzyme: xanthine:NAD+ oxidoreductase, encoded by Ah6G42030, Ah7G00700, Ah7G04100, Ah7G04080, Ah7G04090, Ah23U00150
   follows step 4

Genes (17): Ah181U00030, Ah4G25580, Ah4G25590, Ah4G25650, Ah4G25610, Ah1G17200, Ah1G18890, Ah2G32130, Ah6G20720, Ah1G05530, Ah4G22980, Ah6G42030, Ah7G04080, Ah7G04090, Ah7G00700, Ah7G04100, Ah23U00150

Pathway name: adenosine nucleotides degradation I

Identifier: PWY-6596
Synonyms: purine nucleotide catabolism
Pathway class: Adenosine Nucleotide Degradation
Part of: purine nucleotides degradation I (plants)
Evidence in the reference record: computational

Summary (from the reference record of this pathway):
General Background The distinction between nucleoside degradation and salvage is not always straight forward. A general rule is that degradation pathways start with the nucleotide forms and convert them to simpler forms, eventually leading to complete mineralization, while salvage pathways start with either the nucleoside or the free base form, and convert those to the nucleotide forms. Nucleotide recycling is achieved by a combination of both types - a nucleotide is partially degraded via a degradation pathway, but the products are shuttled into a salvage pathway rather then towrds complete mineralization. About This Pathway In most plants, purine nucleotides are completely degraded to CO2 and ammonia via the ureides S-allantoin and allantoate. This degradation proceeds via the intermediates xanthine and urate. The initial step of AMP degradation is the conversion of AMP to IMP, which is converted to xanthine in two alternative routes, via xanthosine or hypoxanthine. The product of this pathway, urate, is converted to to S-allantoin as described in urate degradation to allantoin. The plant pathway is very similar to that found in mammals. However, mammals do not have the enzyme guanosine deaminase (EC 3.5.4.15) [PMID 14725335] (see purine nucleotides degradation II (aerobic)).
